L-lysine biosynthesis via DAP pathway in Actinomadura rubteroloni

Class: Amino-acid biosynthesis. Proteins placed by automatic annotation (unreviewed entries).

Sub-pathway: (S)-tetrahydrodipicolinate from L-aspartate
Step 1 of 4: aspartate kinase (EC 2.7.2.4). Genes: ask (BTM25_08080, A0A2P4UMY6)
  L-aspartate + ATP = 4-phospho-L-aspartate + ADP [RHEA:23776]
Step 2 of 4: aspartate-semialdehyde dehydrogenase (EC 1.2.1.11). Genes: asd (BTM25_11650, A0A2P4UNY9)
  L-aspartate 4-semialdehyde + phosphate + NADP(+) = 4-phospho-L-aspartate + NADPH + H(+) [RHEA:24284]
Step 3 of 4: 4-hydroxy-tetrahydrodipicolinate synthase (EC 4.3.3.7). Genes: dapA_2 (BTM25_30460, A0A2P4UH75), dapA_1 (BTM25_06850, A0A2P4UML3)
  L-aspartate 4-semialdehyde + pyruvate = (2S,4S)-4-hydroxy-2,3,4,5-tetrahydrodipicolinate + H2O + H(+) [RHEA:34171]
Step 4 of 4: 4-hydroxy-tetrahydrodipicolinate reductase (EC 1.17.1.8). Genes: dapB (BTM25_30610, A0A2P4UH91)
  (S)-2,3,4,5-tetrahydrodipicolinate + NAD(+) + H2O = (2S,4S)-4-hydroxy-2,3,4,5-tetrahydrodipicolinate + NADH + H(+) [RHEA:35323]
  (S)-2,3,4,5-tetrahydrodipicolinate + NADP(+) + H2O = (2S,4S)-4-hydroxy-2,3,4,5-tetrahydrodipicolinate + NADPH + H(+) [RHEA:35331]

Sub-pathway: DL-2,6-diaminopimelate from LL-2,6-diaminopimelate
Step 1 of 1: diaminopimelate epimerase (EC 5.1.1.7). Genes: dapF (BTM25_30090, A0A2P4UH69)
  (2S,6S)-2,6-diaminopimelate = meso-2,6-diaminopimelate [RHEA:15393]

Sub-pathway: L-lysine from DL-2,6-diaminopimelate
Step 1 of 1: diaminopimelate decarboxylase (EC 4.1.1.20). Genes: lysA_2 (BTM25_38760, A0A2P4UJK2), lysA_1 (BTM25_08690, A0A2P4UN47)
  meso-2,6-diaminopimelate + H(+) = L-lysine + CO2 [RHEA:15101]
